# Protein translocation > nucleus > nucleocytoplasmic transport > nuclear pore complex (NPC) > outer ring > scaffold nucleoporin (NUP133)

Organism: Carica papaya
Source: MapMan bin assignment (PLAZA 5.0)

Genes assigned to this bin (1):
- Cpa.g.sc211.12

Identifier: 23.5.1.1.1.3
Parent bin: Protein translocation > nucleus > nucleocytoplasmic transport > nuclear pore complex (NPC) > outer ring
